Pathway: Glycerolipid metabolism - Nonlabens dokdonensis
KEGG pathway ndo00561
Organism: Nonlabens dokdonensis (Prokaryotes > Bacteria > Bacteroidota > Nonlabens)
Genes are placed on KEGG's reference pathway by orthology. The organism may not use every step.
Class: Metabolism > Lipid metabolism

Reactions
  1-Acyl-sn-glycerol 3-phosphate => Phosphatidate. Phosphatidate + CoA <=> 1-Acyl-sn-glycerol 3-phosphate + Acyl-CoA (R02241, EC 2.3.1.51). Catalysed by 1-acyl-sn-glycerol-3-phosphate acyltransferase: DDD_1637, DDD_1492.
  1,2-Diacyl-sn-glycerol => Phosphatidate. ATP + 1,2-Diacyl-sn-glycerol <=> ADP + Phosphatidate (R02240, EC 2.7.1.107). Catalysed by diacylglycerol kinase (ATP): dgkA (DDD_3517).
  D-Glyceraldehyde <=> D-Glycerate. D-Glyceraldehyde + NAD+ + H2O <=> D-Glycerate + NADH + H+ (R01752, EC 1.2.1.3). Catalysed by aldehyde dehydrogenase (NAD+): DDD_2916.
  Glycerol <=> D-Glyceraldehyde. Glycerol + NADP+ <=> D-Glyceraldehyde + NADPH + H+ (R01041, EC 1.1.1.2). Catalysed by alcohol dehydrogenase (NADP+): DDD_2147; alcohol dehydrogenase (NADP+): DDD_3221.
